Pathway: Biosynthesis of siderophore group nonribosomal peptides - Auritidibacter sp. NML130574
KEGG pathway aul01053
Organism: Auritidibacter sp. NML130574 (Prokaryotes > Bacteria > Actinomycetota > Auritidibacter)
Projected from a reference pathway through KEGG orthologs, so not all of it need apply to this organism.
Only part of this genome's gene assignments is listed here.
Class: Metabolism > Metabolism of terpenoids and polyketides

[Reactions]
* Chorismate <=> Isochorismate (R01717, EC 5.4.4.2). Catalysed by menaquinone-specific isochorismate synthase: DCC27_000005.
